Nutrient uptake > nitrogen assimilation > systemic nitrogen signalling > CEP-receptor kinase (CEPR)
Oryza sativa ssp. japonica, MapMan bin assignment (PLAZA 5.0)

Identifier: 25.1.1.2
Parent bin: Nutrient uptake > nitrogen assimilation > systemic nitrogen signalling

Genes assigned to this bin (3):
- LOC4325091 (receptor protein-tyrosine kinase CEPR2)
- LOC4352873 (receptor protein-tyrosine kinase CEPR1)
- LOC4350138 (receptor protein-tyrosine kinase CEPR2)
